O-Antigen nucleotide sugar biosynthesis - Polynucleobacter corsicus
KEGG pathway pcos00541
Organism: Polynucleobacter corsicus (Prokaryotes > Bacteria > Betaproteobacteria > Polynucleobacter)
Genes are placed on KEGG's reference pathway by orthology. The organism may not use every step.
Class: Metabolism > Glycan biosynthesis and metabolism

The O-antigen is a repetitive glycan polymer with a repeat unit of two to six sugar residues, and comprises the outermost and immunogenic domain of the lipopolysaccharide (map00540). Most of the sugar residues are derived from nucleotide sugars and the genes for their biosynthesis seem to be well conserved among Gram-negative bacterial species. They include UDP-sugars synthesized from Glc-1P via UDP-Glc or from GlcNAc-1P via UDP-GlcNAc, GDP-sugars synthesized from Fru-6P via GDP-Man, and dTDP-sugars and CDP-sugars synthesized from Glc-1P via dTDP-Glc and CDP-Glc, respectively. CMP-sugars are also synthesized from UDP-GlcNAc. The O-antigen nucleotide sugar biosynthesis genes often form gene clusters with glycosyltransferase genes and other processing genes such as for translocation and polymerization.

dTDP-L-Rha biosynthesis, Glc-1P => dTDP-L-Rha (module M00793, complete in this genome):
(1) D-Glucose 1-phosphate => dTDP-glucose. dTTP + D-Glucose 1-phosphate <=> Diphosphate + dTDP-glucose (R02328, EC 2.7.7.24). Catalysed by glucose-1-phosphate thymidylyltransferase: rfbA (C2747_01325).
(2) dTDP-glucose => dTDP-4-oxo-6-deoxy-D-glucose. dTDP-glucose <=> dTDP-4-oxo-6-deoxy-D-glucose + H2O (R06513, EC 4.2.1.46). Catalysed by dTDP-glucose 4,6-dehydratase: rfbB (C2747_01315).
(3) dTDP-4-oxo-6-deoxy-D-glucose <=> dTDP-4-dehydro-beta-L-rhamnose (R06514, EC 5.1.3.13). Catalysed by dTDP-4-dehydrorhamnose 3,5-epimerase: rfbC (C2747_01330).
(4) dTDP-4-dehydro-beta-L-rhamnose => dTDP-L-rhamnose. dTDP-L-rhamnose + NADP+ <=> dTDP-4-dehydro-beta-L-rhamnose + NADPH + H+ (R02777, EC 1.1.1.133). Catalysed by dTDP-4-dehydrorhamnose reductase: rfbD (C2747_01320).

GDP-D-Rha biosynthesis, GDP-Man => GDP-D-Rha (module M01018, partly present):
(1) GDP-mannose => GDP-4-dehydro-6-deoxy-D-mannose. Reaction R00888. No gene is listed for this step.
(2) GDP-4-dehydro-6-deoxy-D-mannose => GDP-6-deoxy-D-mannose. GDP-6-deoxy-D-mannose + NAD+ <=> GDP-4-dehydro-6-deoxy-D-mannose + NADH + H+ (R03397, EC 1.1.1.281). Catalysed by GDP-4-dehydro-6-deoxy-D-mannose reductase: C2747_01690. Alternatively: GDP-6-deoxy-D-mannose + NADP+ <=> GDP-4-dehydro-6-deoxy-D-mannose + NADPH + H+ (R03399, EC 1.1.1.281). Catalysed by GDP-4-dehydro-6-deoxy-D-mannose reductase: C2747_01690.

Further reactions:
UDP-glucose => UDP-glucuronate. UDP-glucose + H2O + 2 NAD+ <=> UDP-glucuronate + 2 NADH + 2 H+ (R00286, EC 1.1.1.22). Catalysed by UDPglucose 6-dehydrogenase: C2747_07970.
CDP-4-dehydro-6-deoxy-D-glucose => CDP-4-dehydro-3,6-dideoxy-D-glucose. CDP-4-dehydro-3,6-dideoxy-D-glucose + NAD+ + H2O <=> CDP-4-dehydro-6-deoxy-D-glucose + NADH + H+ (R03391, EC 1.17.1.1). Catalysed by CDP-4-dehydro-6-deoxyglucose reductase, E3: C2747_08735.
CDP-4-dehydro-6-deoxy-D-glucose => CDP-4-dehydro-3,6-dideoxy-D-glucose. CDP-4-dehydro-3,6-dideoxy-D-glucose + NADP+ + H2O <=> CDP-4-dehydro-6-deoxy-D-glucose + NADPH + H+ (R03392, EC 1.17.1.1). Catalysed by CDP-4-dehydro-6-deoxyglucose reductase, E3: C2747_08735.
GDP-4-dehydro-6-deoxy-D-mannose => GDP-L-fucose. GDP-L-fucose + NADP+ <=> GDP-4-dehydro-6-deoxy-D-mannose + NADPH + H+ (R05692, EC 1.1.1.271). Catalysed by GDP-L-fucose synthase: C2747_01615.
D-Mannose 1-phosphate <=> GDP-mannose. GTP + D-Mannose 1-phosphate <=> Diphosphate + GDP-mannose (R00885, EC 2.7.7.13). Catalysed by mannose-1-phosphate guanylyltransferase / mannose-6-phosphate isomerase: C2747_01595.
D-Glucose 1-phosphate <=> UDP-glucose. UTP + D-Glucose 1-phosphate <=> Diphosphate + UDP-glucose (R00289, EC 2.7.7.9). Catalysed by UTP--glucose-1-phosphate uridylyltransferase: galU (C2747_08700).
N-Acetyl-alpha-D-glucosamine 1-phosphate => UDP-N-acetyl-alpha-D-glucosamine. UTP + N-Acetyl-alpha-D-glucosamine 1-phosphate <=> Diphosphate + UDP-N-acetyl-alpha-D-glucosamine (R00416, EC 2.7.7.23). Catalysed by bifunctional UDP-N-acetylglucosamine pyrophosphorylase / glucosamine-1-phosphate N-acetyltransferase: glmU (C2747_09975).

Other genes on the map:
galE (C2747_01625): UDP-glucose 4-epimerase GalE [K01784; EC 5.1.3.2]
glf (C2747_01640): UDP-galactopyranose mutase [K01854; EC 5.4.99.9]

Compounds on the reference map, across all species:
UDP-glucose; UDP-N-acetyl-alpha-D-glucosamine; UDP-alpha-D-galactose; D-Fructose 6-phosphate; GDP-mannose; D-Glucose 1-phosphate; CMP-N-acetylneuraminate; UDP-glucuronate; UDP-N-acetyl-D-galactosamine; N-Acetylneuraminate; D-Mannose 6-phosphate; GDP-L-fucose; CDP-glucose; UDP-D-galacturonate; D-Mannose 1-phosphate; N-Acetyl-D-mannosamine; dTDP-4-dehydro-beta-L-rhamnose; dTDP-glucose; UDP-N-acetyl-D-mannosamine; CDP-4-dehydro-6-deoxy-D-glucose; GDP-4-dehydro-6-deoxy-D-mannose; CDP-abequose; UDP-L-iduronate; GDP-6-deoxy-D-talose; GDP-6-deoxy-D-mannose; dTDP-6-deoxy-beta-L-talose; dTDP-L-rhamnose; CDP-3,6-dideoxy-D-glucose; CDP-3,6-dideoxy-D-mannose; UDP-alpha-D-galactofuranose; dTDP-4-amino-4,6-dideoxy-D-glucose; CDP-4-dehydro-3,6-dideoxy-D-glucose; dTDP-4-amino-4,6-dideoxy-D-galactose; N-Acetyl-alpha-D-glucosamine 1-phosphate; UDP-N-acetyl-2-amino-2-deoxy-D-glucuronate; UDP-2-acetamido-4-dehydro-2,6-dideoxyglucose; UDP-2-acetamido-4-amino-2,4,6-trideoxy-alpha-D-glucose; dTDP-4-acetamido-4,6-dideoxy-D-glucose; UDP-N-acetyl-D-mannosaminouronate; dTDP-D-fucose; dTDP-4-oxo-6-deoxy-D-glucose; dTDP-3-oxo-6-deoxy-D-glucose; dTDP-3-amino-3,6-dideoxy-D-glucose; UDP-N-acetyl-D-galactosaminuronic acid; CDP-4-dehydro-3,6-dideoxy-D-glucose epimer; CDP-ascarylose; UDP-2,3-diacetamido-2,3-dideoxy-alpha-D-glucuronate; UDP-2,3-diacetamido-2,3-dideoxy-alpha-D-mannuronate; UDP-2-acetamido-2,6-dideoxy-beta-L-arabino-hexos-4-ulose; dTDP-3-amino-3,6-dideoxy-alpha-D-galactopyranose; dTDP-3-dehydro-6-deoxy-alpha-D-galactopyranose; UDP-4-amino-4,6-dideoxy-N-acetyl-beta-L-altrosamine; UDP-2,4-bis(acetamido)-2,4,6-trideoxy-beta-L-altropyranose; 2,4-Bis(acetamido)-2,4,6-trideoxy-beta-L-altropyranose; Pseudaminic acid; CMP-pseudaminic acid; dTDP-3-acetamido-3,6-dideoxy-alpha-D-galactopyranose; UDP-2-acetamido-3-amino-2,3-dideoxy-alpha-D-glucuronate; UDP-2-acetamido-2-deoxy-alpha-D-ribo-hex-3-uluronate; dTDP-4-acetamido-4,6-dideoxy-alpha-D-galactose; GDP-4-dehydro-3,6-dideoxy-alpha-D-mannose; GDP-beta-L-colitose; GDP-4-amino-4,6-dideoxy-alpha-D-mannose; GDP-4-acetamido-4,6-dideoxy-alpha-D-mannose; dTDP-alpha-D-fucofuranose; UDP-2-acetamido-2,6-dideoxy-beta-L-talose; UDP-2-acetamido-2,6-dideoxy-beta-L-lyxo-4-hexulose; UDP-N-acetyl-beta-L-fucosamine; UDP-2-acetamido-2-deoxy-alpha-D-galacturonamide; UDP-2,3-dideoxy-2-acetamido-3-acetamidino-alpha-D-mannuronic acid; UDP-2-acetamido-4-(D-alanylamino)-2,4,6-trideoxy-alpha-D-glucopyranose; UDP-2-acetamido-4-(D-alanylamino)-2,4,6-trideoxy-alpha-D-mannopyranose; 2-Acetamido-4-(D-alanylamino)-2,4,6-trideoxy-D-mannopyranose; 5-N-Acetyl-7-N-(D-alanyl)-legionaminic acid; CMP-5-N-acetyl-7-N-(D-alanyl)-legionaminic acid; UDP-2,4-diacetamido-2,4,6-trideoxy-beta-L-idose; UDP-2,4-diacetamido-2,4,6-trideoxy-beta-L-gulose; 2,4-Diacetamido-2,4,6-trideoxy-beta-L-gulose; 5,7-Diacetamido-3,5,7,9-tetradeoxy-L-glycero-D-galacto-non-2-ulosonic acid; CMP-5,7-diacetamido-3,5,7,9-tetradeoxy-L-glycero-D-galacto-non-2-ulosonic acid; dTDP-3-acetamido-3,6-dideoxy-alpha-D-glucose; UDP-2-acetamido-2,6-dideoxy-beta-L-mannose; UDP-2-acetamido-2,6-dideoxy-beta-L-glucose; UDP-2-acetamido-2,6-dideoxy-alpha-D-galactose; UDP-2-acetamido-2,6-dideoxy-alpha-D-glucose; UDP-2,6-dideoxy-2-acetamidino-beta-L-galactose; UDP-4-amino-4,6-dideoxy-N-acetyl-beta-L-idosamine; GDP-N-formyl-alpha-D-perosamine; UDP-2-acetamido-4-amino-2,4,6-trideoxy-D-galactose; UDP-2-acetamido-2-deoxy-L-altruronic acid

Modules complete in this genome:
CMP-KDO biosynthesis, ribulose-5P => CMP-KDO (M00063)
ADP-LDmanHep biosynthesis, sedoheptulose-7P => ADP-LDmanHep (M00064)
dTDP-L-Rha biosynthesis, Glc-1P => dTDP-L-Rha (M00793)
GDP-DDmanHep biosynthesis, sedoheptulose-7P => GDP-DDmanHep (M01028)

Related pathways:
Amino sugar and nucleotide sugar metabolism
